Genes controlling nephrogenesis
Equus caballus pathway, WikiPathways WP4823
This pathway was inferred from Homo sapiens pathway WP4823.gpml (WP4823_r141762) with a 96.0% conversion rate.
Classified as: CAKUT; signaling pathway

Kidneys develop from intermediate mesoderm under the timed or sequential control of a growing number of genes. These genes have been identified at various stages of glomerulotubular development in the mammalian kidney. The genes listed have been tested in various genetically modified mice, and their location corresponds to the classical stages of kidney development postulated by Saxen in 1987.

Interactions:
- SHH stimulates GLI3

Also drawn, without a connecting line: CTNNB1; ETV4; PAX2; LHX1; PDGFB; PDGFRB; EYA1; CXCR4; CXCL12; SIX1; NOTCH2; ITGA8; ITGB1; NPHS1; FGFR2; NCK1; NCK2; HOXA11; HOXD11; CD36; FOXC1; CD2AP; FOXD1; SLIT2; ROBO2; KIRREL1; WT1; TCF21; WNT4; NPHS2; MAFB; FOXC2; ILK; EMX2; LAMB2; HNF1B; LMX1B; FGF8; MAGI2; ITGA3; VEGFA; KDR

Genes and proteins (46): MAGI2, ILK, ETV4, SHH, GLI3, MAFB, LHX1, CTNNB1, HNF1B, EYA1, ITGB1, ITGA3, LMX1B, GDNF, CXCR4, SIX1, FOXD1, PDGFB, HOXA11, CXCL12, VEGFA, KIRREL1, LAMB2, KDR, WT1, FOXC2, NCK1, ITGA8, NPHS2, NPHS1, FGF8, RET, CD2AP, WNT4, ROBO2, NCK2, FOXC1, NOTCH2, TCF21, PDGFRB, PAX2, CD36, SLIT2, EMX2, FGFR2, HOXD11

Diagram labels: regulation; Ureteric bud induction; Pretubular aggregation; S-shape; Comma-shape; Capillary loop; Mature glomerulus; Nephrogenesis
Notes on components:
- LHX1: formerly known as LIM-1, LIM1, LIM homeobox 1
Literature for components:
- HNF1B: PMID 20378641
- EYA1: PMID 9361030
References:
- Abdelhak S et al. (1997) Clustering of mutations responsible for branchio-oto-renal (BOR) syndrome in the eyes absent homologous region (eyaHR) of EYA1. Hum Mol Genet. PMID 9361030
- Heidet L et al. (2010) Spectrum of HNF1B mutations in a large cohort of patients who harbor renal diseases. Clin J Am Soc Nephrol. PMID 20378641
- Jameson J et al. (2018) Cellular and Molecular Biology of the Kidney. In: Jameson J, Fauci AS, Kasper DL, Hauser SL, Longo DL, Loscalzo J. eds. Harrison's Principles of Internal Medicine, 20e. McGraw-Hill https://accessmedicine.mhmedical.com/content.aspx?bookid=2129§ionid=181950772. ISBN 978-1259644030